Fam98a
Organism: Mus musculus (translated from human by orthology)
Evidence: text mining, prediction, high-throughput screens or automatic expansion of pathway diagrams; not curated as such by hand
Identifier: Q3TJZ6
Protein name: Protein TSLIG3A

Text-mined or predicted regulation:
1. Transcription factors without a cited paper, each regulates transcription of Fam98a: Ctcf, Ets1, Foxa1, Tal1 [PAZAR, DoRothEA confidence D]; Nrf1 [ENCODE-proximal]